Organism: Pisum sativum
Source: MapMan bin assignment (PLAZA 5.0)

Genes assigned to this bin (42):
Psat0s2006g0080 Psat0s2604g0040 Psat0s2604g0080 Psat0s2604g0120 Psat0s2970g0120 Psat0s3022g0080 Psat0s410g0120 Psat0s4997g0040 Psat0s5007g0040 Psat1g013520 Psat1g020760 Psat1g117360 Psat1g128320 Psat1g152440 Psat1g152880 Psat1g152920 Psat1g152960 Psat1g153000 Psat1g153080 Psat1g153120 Psat1g154360 Psat1g154400 Psat1g154480 Psat1g161720 Psat1g188040
Psat1g188120 Psat2g008800 Psat2g027920 Psat2g027960 Psat3g015440 Psat3g069400 Psat3g100160 Psat4g205840 Psat4g225480 Psat5g188760 Psat5g188800 Psat5g306040 Psat6g187320 Psat7g007760 Psat7g076280 Psat7g128400 Psat7g141400

MapMan bin: RNA biosynthesis > organelle machinery > transcriptional regulation > transcription factor (mTERF)
Identifier: 15.6.2.2
Parent bin: RNA biosynthesis > organelle machinery > transcriptional regulation
